Pathway: Bacterial secretion system - Sphaerotilus microaerophilus
KEGG pathway smio03070
Organism: Sphaerotilus microaerophilus (Prokaryotes > Bacteria > Betaproteobacteria > Sphaerotilus)
Projected from a reference pathway through KEGG orthologs, so not all of it need apply to this organism.
Class: Environmental Information Processing > Membrane transport

Genes
- CATMQ487_21940: outer membrane protein [K12340]
- cyaE (CATMQ487_50200): (GenBank) protein CyaE [K12340]
- CATMQ487_13560: hypothetical protein [K02453]
- CATMQ487_13650: hypothetical protein [K02452]
- gspF (CATMQ487_13540): (GenBank) type II secretion system protein GspF [K02455]
- gspG (CATMQ487_13640): (GenBank) type II secretion system protein GspG [K02456]
- CATMQ487_13630: hypothetical protein [K02457]
- CATMQ487_13620: hypothetical protein [K02458]
- CATMQ487_13610: hypothetical protein [K02459]
- gspK (CATMQ487_13600): (GenBank) type II secretion system protein K [K02460]
- CATMQ487_13590: hypothetical protein [K02461]
- CATMQ487_13580: hypothetical protein [K02462]
- gspE_1 (CATMQ487_13550): (GenBank) type II secretion system protein GspE [K02454; EC 7.4.2.8]
- gspE_2 (CATMQ487_19490): (GenBank) type II secretion system protein E [K02454; EC 7.4.2.8]
- CATMQ487_23890: hypothetical protein [K02454; EC 7.4.2.8]
- secD (CATMQ487_00350): (GenBank) protein translocase subunit SecD [K03072]
- secF (CATMQ487_00360): (GenBank) protein-export membrane protein SecF [K03074]
- secE (CATMQ487_10480): (GenBank) protein translocase subunit SecE [K03073]
- CATMQ487_15620: hypothetical protein [K03075]
- secY (CATMQ487_51350): (GenBank) protein translocase subunit SecY [K03076]
- yajC (CATMQ487_00340): (GenBank) preprotein translocase subunit YajC [K03210]
- yidC (CATMQ487_01530): (GenBank) membrane protein insertase YidC [K03217]
- CATMQ487_08780: hypothetical protein [K03070; EC 7.4.2.8]
- secA (CATMQ487_49670): (GenBank) protein translocase subunit SecA [K03070; EC 7.4.2.8]
- CATMQ487_10770: hypothetical protein [K03110]
- secB (CATMQ487_49210): (GenBank) protein-export protein SecB [K03071]
- ffh (CATMQ487_00650): (GenBank) signal recognition particle protein [K03106; EC 3.6.5.4]
- tatA (CATMQ487_39330): (GenBank) Sec-independent protein translocase protein TatA [K03116]
- tatB (CATMQ487_39340): (GenBank) sec-independent protein translocase protein TatB [K03117]
- tatC (CATMQ487_39350): (GenBank) Sec-independent protein translocase protein TatC [K03118]
- CATMQ487_18240: hypothetical protein [K11904]
- CATMQ487_18340: hypothetical protein [K11903]
- CATMQ487_18350: hypothetical protein [K11903]
- CATMQ487_18420: type VI secretion lipoprotein [K11906]
- CATMQ487_18450: hypothetical protein [K11891]
- CATMQ487_18440: outer membrane protein [K11892]
- clpV1 (CATMQ487_18290): (GenBank) protein ClpV1 [K11907]
